Taurine and hypotaurine metabolism - Algirhabdus cladophorae
KEGG pathway acld00430
Organism: Algirhabdus cladophorae (Prokaryotes > Bacteria > Alphaproteobacteria > Algirhabdus)
The steps and any description are KEGG's general ones. This genome's genes are matched to them by orthology.
Only part of this genome's gene assignments is listed here.
Class: Metabolism > Metabolism of other amino acids

[Reactions]
Acetyl-CoA <=> Acetyl phosphate. Acetyl-CoA + Orthophosphate <=> CoA + Acetyl phosphate (R00230, EC 2.3.1.8). Catalysed by phosphate acetyltransferase: pta (ACIRQ6_01790).
Sulfoacetyl-CoA => Sulfoacetaldehyde. Sulfoacetaldehyde + CoA + NADP+ <=> Sulfoacetyl-CoA + NADPH + H+ (R09557, EC 1.2.1.81). Catalysed by sulfoacetaldehyde dehydrogenase: sauS (ACIRQ6_13510).
